DNA replication - Allostella humosa
KEGG pathway shum03030
Organism: Allostella humosa (Prokaryotes > Bacteria > Alphaproteobacteria > Allostella)
Genes are placed on KEGG's reference pathway by orthology. The organism may not use every step.
Class: Genetic Information Processing > Replication and repair

A complex network of interacting proteins and enzymes is required for DNA replication. Generally, DNA replication follows a multistep enzymatic pathway. At the DNA replication fork, a DNA helicase (DnaB or MCM complex) precedes the DNA synthetic machinery and unwinds the duplex parental DNA in cooperation with the SSB or RPA. On the leading strand, replication occurs continuously in a 5 to 3 direction, whereas on the lagging strand, DNA replication occurs discontinuously by synthesis and joining of short Okazaki fragments. In prokaryotes, the leading strand replication apparatus consists of a DNA polymerase (pol III core), a sliding clamp (beta), and a clamp loader (gamma delta complex). The DNA primase (DnaG) is needed to form RNA primers. Normally, during replication of the lagging-strand DNA template, an RNA primer is removed either by an RNase H or by the 5 to 3 exonuclease activity of DNA pol I, and the DNA ligase joins the Okazaki fragments. In eukaryotes, three DNA polymerases (alpha, delta, and epsilon) have been identified. DNA primase forms a permanent complex with DNA polymerase alpha. PCNA and RFC function as a clamp and a clamp loader. FEN 1 and RNase H1 remove the RNA from the Okazaki fragments and DNA ligase I joins the DNA.

## Genes
- ligA (STHU_42700): DNA ligase [K01972; EC 6.5.1.2]
- STHU_23240: replicative DNA helicase [K02314; EC 5.6.2.3]
- dnaG (STHU_02780): DNA primase [K02316; EC 2.7.7.101]
- STHU_09250: hypothetical protein [K02316; EC 2.7.7.101]
- STHU_47420: DNA polymerase I [K02335; EC 2.7.7.7]
- STHU_26810: DNA-directed DNA polymerase [K02337; EC 2.7.7.7]
- STHU_05970: DNA polymerase III subunit beta [K02338; EC 2.7.7.7]
- STHU_19110: DNA polymerase III subunit chi [K02339; EC 2.7.7.7]
- holA (STHU_53410): DNA polymerase III subunit delta [K02340; EC 2.7.7.7]
- STHU_25990: DNA polymerase III subunit delta' [K02341; EC 2.7.7.7]
- STHU_53200: DNA polymerase III subunit epsilon [K02342; EC 2.7.7.7]
- dnaX (STHU_52010): DNA polymerase III subunit gamma/tau [K02343; EC 2.7.7.7]
- STHU_15470: hypothetical protein [K03111]
- rnhA (STHU_54630): ribonuclease H [K03469; EC 3.1.26.4]
- rnhB (STHU_54740): ribonuclease HII [K03470; EC 3.1.26.4]
